Organism: Utricularia gibba
Source: MapMan bin assignment (PLAZA 5.0)

Genes assigned to this bin (3):
- unitig_52.g16899
- unitig_62.g23901
- unitig_62.g23900

MapMan bin: Cell cycle organisation > mitosis and meiosis > meiotic recombination > meiotic initiation > chromosome axis protein (ASY3)
Identifier: 13.3.5.1.5
Parent bin: Cell cycle organisation > mitosis and meiosis > meiotic recombination > meiotic initiation
